5-methoxycarbonylmethyl-2-thiouridine-tRNA biosynthesis in Paxillus involutus ATCC 200175

Class: tRNA modification. Proteins placed by automatic annotation (unreviewed entries).

Other members. Genes: UBA4 (PAXINDRAFT_137476, A0A0C9STD1), NCS2 (PAXINDRAFT_177237, A0A0C9TMY4), PAXINDRAFT_77003 (A0A0C9TZ48)
